Organism: Spirodela polyrhiza
Source: MapMan bin assignment (PLAZA 5.0)

Genes assigned to this bin (2):
- Spipo1G0105000
- Spipo1G0105100

MapMan bin: Photosynthesis > photophosphorylation > ATP synthase complex > assembly > assembly factor (BFA3)
Identifier: 1.1.9.3.3
Parent bin: Photosynthesis > photophosphorylation > ATP synthase complex > assembly
